# Cldn8
Organism: Mus musculus (translated from human by orthology)
Evidence: text mining, prediction, high-throughput screens or automatic expansion of pathway diagrams; not curated as such by hand
Identifier: Q9Z260
Protein name: Claudin-8

Text-mined or predicted regulation:
- Transcription factors without a cited paper, each regulates transcription of Cldn8: Fos [PAZAR, DoRothEA confidence D]